Organism: Hansschlegelia quercus. Proteins placed by automatic annotation (unreviewed entries).

Member: preQ1 synthase (EC 1.7.1.13). Genes: queF (EYR15_05075, A0A4Q9GLE5)
  7-aminomethyl-7-carbaguanine + 2 NADP(+) = 7-cyano-7-carbaguanine + 2 NADPH + 3 H(+) [RHEA:13409]
Member: tRNA-guanosine(34) preQ1 transglycosylase (EC 2.4.2.29). Genes: tgt (EYR15_02535, A0A4Q9GM04)
  7-aminomethyl-7-carbaguanine + guanosine(34) in tRNA = 7-aminomethyl-7-carbaguanosine(34) in tRNA + guanine [RHEA:24104]
Member: S-adenosylmethionine:tRNA ribosyltransferase-isomerase (EC 2.4.99.17). Genes: queA (EYR15_02540, A0A4Q9GSA2)
  7-aminomethyl-7-carbaguanosine(34) in tRNA + S-adenosyl-L-methionine = epoxyqueuosine(34) in tRNA + adenine + L-methionine + 2 H(+) [RHEA:32155]
Member: epoxyqueuosine reductase (EC 1.17.99.6). Genes: queG (EYR15_12050, A0A4Q9GGP6)
  epoxyqueuosine(34) in tRNA + AH2 = queuosine(34) in tRNA + A + H2O [RHEA:32159]

Pathway: tRNA-queuosine biosynthesis (trna modification) in Hansschlegelia quercus.
